Gi Adrenergic Smooth Muscle Contraction (SMP0126894)

Organism: Homo sapiens
Category: Metabolite Pathway / Physiological

Description:
The adrenergic receptors or adrenoceptors are a class of G protein-coupled receptors that are targets of many catecholamines like norepinephrine (noradrenaline) and epinephrine (adrenaline) produced by the body, but also many medications like beta blockers, beta-2 (β2) agonists and alpha-2 (α2) agonists, which are used to treat high blood pressure and asthma, for example. The α2, on the other hand, couples to Gi, which causes a decrease in neurotransmitter release, as well as a decrease of cAMP activity resulting in smooth muscle contraction. Gi protein alpha subunit is a family of heterotrimeric G protein alpha subunits. This family is also commonly called the Gi/o (Gi /Go ) family or Gi/o/z/t family to include closely related family members. G alpha subunits may be referred to as Gi alpha, Gαi, or Giα. The general function of Gi/o/z/t is to activate intracellular signaling pathways in response to activation of cell surface G protein-coupled receptors (GPCRs). GPCRs function as part of a three-component system of receptor-transducer-effector. The transducer in this system is a heterotrimeric G protein, composed of three subunits: a Gα protein such as Giα, and a complex of two tightly linked proteins called Gβ and Gγ in a Gβγ complex. When not stimulated by a receptor, Gα is bound to GDP and to Gβγ to form the inactive G protein trimer. When the receptor binds an activating ligand outside the cell (such as a hormone or neurotransmitter), the activated receptor acts as a guanine nucleotide exchange factor to promote GDP release from and GTP binding to Gα, which drives dissociation of GTP-bound Gα from Gβγ. GTP-bound Gα and Gβγ are then freed to activate their respective downstream signaling enzymes. Gi proteins primarily inhibit the cAMP dependent pathway by inhibiting adenylyl cyclase activity, decreasing the production of cAMP from ATP, which, in turn, results in decreased activity of cAMP-dependent protein kinase. Therefore, the ultimate effect of Gi is the inhibition of the cAMP-dependent protein kinase. The Gβγ liberated by activation of Gi and Go proteins is particularly able to activate downstream signaling to effectors such as G protein-coupled inwardly-rectifying potassium channels (GIRKs). Contraction of smooth muscle is initiated by a Ca2+-mediated change in the thick filaments, whereas in striated muscle Ca2+ mediates contraction by changes in the thin filaments. In response to specific stimuli in smooth muscle, the intracellular concentration of Ca2+ increases, and this activator Ca2+ combines with the acidic protein calmodulin. This complex activates MLC kinase to phosphorylate the light chain of myosin (Fig. 1). Cytosolic Ca2+ is increased through Ca2+ release from intracellular stores (sarcoplasmic reticulum) as well as entry from the extracellular space through Ca2+ channels (receptor-operated Ca2+ channels). Agonists (norepinephrine, angiotensin II, endothelin, etc.) binding to serpentine receptors, coupled to a heterotrimeric G protein, stimulate phospholipase C activity. This enzyme is specific for the membrane lipid phosphatidylinositol 4,5-bisphosphate to catalyze the formation of two potent second messengers: inositol trisphosphate (IP3) and diacylglycerol (DG). The binding of IP3 to receptors on the sarcoplasmic reticulum results in the release of Ca2+ into the cytosol. DG, along with Ca2+, activates protein kinase C (PKC), which phosphorylates specific target proteins. There are several isozymes of PKC in smooth muscle, and each has a tissue-specific role (e.g., vascular, uterine, intestinal, etc.). In many cases, PKC has contraction-promoting effects such as phosphorylation of L-type Ca2+ channels or other proteins that regulate cross-bridge cycling.

Proteins:
Myosin light chain kinase, smooth muscle (MYLK, Q15746); Guanine nucleotide-binding protein G(i) subunit alpha-1 (GNAI1, P63096); Myosin light chain 3 (MYL3, P08590); Inositol 1,4,5-trisphosphate receptor type 1 (ITPR1, Q14643); Voltage-dependent L-type calcium channel subunit beta-1 (CACNB1, Q02641); Voltage-dependent L-type calcium channel subunit alpha-1C (CACNA1C, Q13936); Intermediate conductance calcium-activated potassium channel protein 4 (KCNN4, O15554); Guanine nucleotide-binding protein G(I)/G(S)/G(T) subunit beta-1 (GNB1, P62873); Guanine nucleotide-binding protein G(I)/G(S)/G(O) subunit gamma-12 (GNG12, Q9UBI6); Voltage-dependent calcium channel subunit alpha-2/delta-1 (CACNA2D1, P54289); Calmodulin; Phospholipase

Genes in the diagram:
PRKAR1A, PRKAR2A, PRKCA, ADCY9, PPP1CB, CALM1, PLCB1

Compounds and other labels in the diagram:
Adenylyl cyclase; Calcium; diacylglycerol; Epinephrine; Guanosine diphosphate; Guanosine triphosphate; Guanosine triphosphate adenosine; Inositol 1,4,5-trisphosphate; Magnesium; Manganese; Norepinephrine; Phosphatidylinositol 4,5-bisphosphate; Potassium; Protein; Triphosphate

Reactions among these elements:
1. Guanosine triphosphate => Guanosine diphosphate; enzyme: Guanine nucleotide-binding protein alpha-beta-gamma (GNAS, GNGT1, GNB1)

References:
PMID 29126136, PMID 3113327, PMID 31043612, PMID 11313909, PMID 3417683, PMID 3357795, PMID 2789520, PMID 10198165, PMID 8575746, PMID 9160829, PMID 6385987, PMID 7925473